# RNA polymerase - Candidatus Megaera endosymbiont of Mesostigma viride
KEGG pathway menm03020
Organism: Candidatus Megaera endosymbiont of Mesostigma viride (Prokaryotes > Bacteria > Alphaproteobacteria > Megaera)
Derived from the reference map by orthology, which does not show that the pathway is active here.
Class: Genetic Information Processing > Transcription

Genes
  rpoB (LF888_00770): DNA-directed RNA polymerase subunit beta [K03043; EC 2.7.7.6]
  rpoC (LF888_00775): DNA-directed RNA polymerase subunit beta' [K03046; EC 2.7.7.6]
  LF888_03460: DNA-directed RNA polymerase subunit alpha [K03040; EC 2.7.7.6]
